Pyruvate fermentation to lactate in Dryobates pubescens

Class: Fermentation. Proteins placed by automatic annotation (unreviewed entries).

Sub-pathway: (S)-lactate from pyruvate
Step 1 of 1: L-lactate dehydrogenase (EC 1.1.1.27). Genes: N307_10648 (A0A093GBY2), N307_09244 (A0A093IJU8)
  (S)-lactate + NAD(+) = pyruvate + NADH + H(+) [RHEA:23444]
